A KEGG organism pathway
Organism: Terricaulis silvestris (Prokaryotes > Bacteria > Alphaproteobacteria > Terricaulis)
Projected from a reference pathway through KEGG orthologs, so not all of it need apply to this organism.

[Reactions]
* Ubiquinone + NADH + H+ => Ubiquinol + NAD+. Ubiquinone + NADH + H+ + 4 H+ <=> Ubiquinol + NAD+ + 4 H+ (R11945, EC 7.1.1.2). Catalysed by NADH-quinone oxidoreductase subunit A: ndhC (DSM104635_02091); NADH-quinone oxidoreductase subunit B: nuoB (DSM104635_02090); NADH-quinone oxidoreductase subunit C: nuoC1 (DSM104635_02089).

The pathway described above: Oxidative phosphorylation - Terricaulis silvestris
KEGG pathway tsv00190
Class: Metabolism > Energy metabolism

[Modules complete in this genome]
* NADH:quinone oxidoreductase, prokaryotes (M00144)
* Succinate dehydrogenase, prokaryotes (M00149)
* Cytochrome bc1 complex respiratory unit (M00151)
* Cytochrome c oxidase, prokaryotes (M00155)
* F-type ATPase, prokaryotes and chloroplasts (M00157)
